# Cell cycle organisation > cell cycle control > regulation > transcription factor (DEL)

Organism: Utricularia gibba
Source: MapMan bin assignment (PLAZA 5.0)

Genes assigned to this bin (2):
- unitig_26.g9629
- unitig_749.g13459

Identifier: 13.1.2.3
Parent bin: Cell cycle organisation > cell cycle control > regulation
